Psychrobacter_glaciei_S2_bc02_testmultiplegenomes (TheMEMOLab/SalmonMicrobialGenomeAtlas_SMGA), a genome-scale metabolic model of Psychrobacter glaciei: subsystems with one or two reactions

- 1-Hydroxy-2-naphthoate + 2 proton + Nicotinamide adenine dinucleotide - reduced + O2 → 1,2-Naphthalenediol + Carbon dioxide + Water + Nicotinamide adenine dinucleotide in the cytosol. Salicylate hydroxylase (EC 1.14.13.1), encoded by Psychrobacter_glaciei_S2_bc02__testmultiplegenomes.RAST.CDS.1064.
- proton + Nicotinamide adenine dinucleotide - reduced + O2 + Salicylic acid, o-Hydroxybenzoic acid → Catechol + Carbon dioxide + Water + Nicotinamide adenine dinucleotide in the cytosol. salicylate,NADH:oxygen oxidoreductase (1-hydroxylating, decarboxylating), encoded by Psychrobacter_glaciei_S2_bc02__testmultiplegenomes.RAST.CDS.1064.
Subsystem: Polycyclic aromatic hydrocarbon degradation

- 4-nitrophenyl phosphate(2-) + Water → proton + hydrogenphosphate + 4-Hydroxynitrobenzene, p-Nitrophenol in the cytosol. 4-Nitrophenyl phosphate phosphohydrolase, encoded by Psychrobacter_glaciei_S2_bc02__testmultiplegenomes.RAST.CDS.1928 or Psychrobacter_glaciei_S2_bc02__testmultiplegenomes.RAST.CDS.1929 or Psychrobacter_glaciei_S2_bc02__testmultiplegenomes.RAST.CDS.73.
Subsystem: Aminobenzoate degradation

- D-ribulose 5-phosphate(2-) ⇌ D-Arabinose 5-phosphate in the cytosol. arabinose-5-phosphate isomerase (EC 5.3.1.13), encoded by Psychrobacter_glaciei_S2_bc02__testmultiplegenomes.RAST.CDS.800.
- Water + 2 Nicotinamide adenine dinucleotide + UDPglucose ⇌ 3 proton + 2 Nicotinamide adenine dinucleotide - reduced + UDP-D-glucuronate in the cytosol. UDPglucoseNAD+ oxidoreductase, encoded by Psychrobacter_glaciei_S2_bc02__testmultiplegenomes.RAST.CDS.135 or Psychrobacter_glaciei_S2_bc02__testmultiplegenomes.RAST.CDS.2156.
Subsystem: Pentose and glucuronate interconversions

- Water + hexano-6-lactone ⇌ 6-Hydroxyhexanoate + proton in the cytosol. epsilon-Caprolactone lactonohydrolase, encoded by Psychrobacter_glaciei_S2_bc02__testmultiplegenomes.RAST.CDS.298.
Subsystem: Caprolactam degradation

- hydroxymethylglutathione + Nicotinamide adenine dinucleotide ⇌ S-formylglutathionate(1-) + proton + Nicotinamide adenine dinucleotide - reduced in the cytosol. formaldehyde dehydrogenase (EC 1.1.1, 1.1.1.284), encoded by Psychrobacter_glaciei_S2_bc02__testmultiplegenomes.RAST.CDS.1291 or Psychrobacter_glaciei_S2_bc02__testmultiplegenomes.RAST.CDS.1290.
- S-(hydroxymethyl)glutathione(1-) + Nicotinamide adenine dinucleotide phosphate ⇌ S-formylglutathionate(1-) + proton + Nicotinamide adenine dinucleotide phosphate - reduced in the cytosol. S-(hydroxymethyl)glutathione:NADP+ oxidoreductase, encoded by Psychrobacter_glaciei_S2_bc02__testmultiplegenomes.RAST.CDS.1291 or Psychrobacter_glaciei_S2_bc02__testmultiplegenomes.RAST.CDS.1290.
Subsystem: Methane metabolism

- D-Fructose 1-phosphate ⇌ Dihydroxyacetone phosphate + D-Glyceraldehyde in the cytosol. D-Fructose 1-Phosphate D-Glyceraldehyde-3-Phosphate-Lyase (EC 4.1.2.13), encoded by Psychrobacter_glaciei_S2_bc02__testmultiplegenomes.RAST.CDS.2973.
- D-Mannose 1-phosphate ⇌ D-Mannose 6-phosphate in the cytosol. Phosphomannomutase (EC 5.4.2.8), encoded by Psychrobacter_glaciei_S2_bc02__testmultiplegenomes.RAST.CDS.2821 or Psychrobacter_glaciei_S2_bc02__testmultiplegenomes.RAST.CDS.2157.
Subsystem: Fructose and mannose metabolism

- dTTP + D-Glucose 1-phosphate + proton → dTDP-glucose(2-) + Diphosphate in the cytosol. Glucose-1-Phosphate Thymidylyltransferase (EC 2.7.7.24), no gene assigned.
- dTDP-glucose(2-) → dTDP-4-dehydro-6-deoxy-alpha-D-glucose(2-) + Water in the cytosol. DTDPglucose 4, 6-Dehydratase (EC 4.2.1.46), no gene assigned.
Subsystem: Nucleotide sugar metabolism

- D-Glucose 1-phosphate + proton + UTP ⇌ Diphosphate + UDPglucose in the cytosol. UTP-Glucose-1-Phosphate Uridylyltransferase, encoded by Psychrobacter_glaciei_S2_bc02__testmultiplegenomes.RAST.CDS.2153 or Psychrobacter_glaciei_S2_bc02__testmultiplegenomes.RAST.CDS.2154.
- UDPglucose ⇌ UDP-D-galactose(2-) in the cytosol. UDPglucose 4-Epimerase (EC 5.1.3.2), encoded by Psychrobacter_glaciei_S2_bc02__testmultiplegenomes.RAST.CDS.232.
Subsystem: Galactose metabolism

- GTP + Water → 7,8-dihydroneopterin 3-triphosphate(4-) + Formate + proton in the cytosol. GTP Cyclohydrolase I (EC 3.5.4.16), encoded by Psychrobacter_glaciei_S2_bc02__testmultiplegenomes.RAST.CDS.621.
- 4a-hydroxytetrahydrobiopterin → 6,7-dihydrobiopterin + Water in the cytosol. Tetrahydrobiopterin-4A-Carbinolamine Dehydratase, encoded by Psychrobacter_glaciei_S2_bc02__testmultiplegenomes.RAST.CDS.2179 or Psychrobacter_glaciei_S2_bc02__testmultiplegenomes.RAST.CDS.214.
Subsystem: Tetrahydrobiopterin metabolism

- Carbon dioxide + Water ⇌ proton + Bicarbonate in the cytosol. Carboxylic Acid Dissociation, encoded by Psychrobacter_glaciei_S2_bc02__testmultiplegenomes.RAST.CDS.2343 or Psychrobacter_glaciei_S2_bc02__testmultiplegenomes.RAST.CDS.2344.
Subsystem: Miscellaneous

- Mercury + Nicotinamide adenine dinucleotide phosphate ⇌ proton + Hg2+ + Nicotinamide adenine dinucleotide phosphate - reduced in the cytosol. Hg:NADP+ oxidoreductase, encoded by Psychrobacter_glaciei_S2_bc02__testmultiplegenomes.RAST.CDS.228 or Psychrobacter_glaciei_S2_bc02__testmultiplegenomes.RAST.CDS.229.
Subsystem: Inorganic ion metabolism

- 3-Hydroxy-3-(4-methylpent-3-en-1-yl)glutaryl-CoA ⇌ 7-Methyl-3-oxo-6-octenoyl-CoA + Acetate in the cytosol. 3-hydroxy-3-(4-methylpent-3-en-1-yl)glutaryl-CoA acetate-lyase, encoded by Psychrobacter_glaciei_S2_bc02__testmultiplegenomes.RAST.CDS.2484.
Subsystem: Geraniol degradation

- Water + Isochorismate → 2,3-Dihydro-2,3-dihydroxybenzoate + Pyruvate in the cytosol. isochorismatase (EC 3.3.2.1), encoded by Psychrobacter_glaciei_S2_bc02__testmultiplegenomes.RAST.CDS.2046 or Psychrobacter_glaciei_S2_bc02__testmultiplegenomes.RAST.CDS.1633.
Subsystem: Biosynthesis of siderophore group nonribosomal peptides

- Nicotinamide adenine dinucleotide - reduced + 2 Nitric oxide + 2 O2 → proton + Nicotinamide adenine dinucleotide + 2 Nitrate in the cytosol. nitric oxide dioxygenase (EC 1.14.12.17), encoded by Psychrobacter_glaciei_S2_bc02__testmultiplegenomes.RAST.CDS.3147.
- Nicotinamide adenine dinucleotide phosphate - reduced + 2 Nitric oxide + 2 O2 → proton + Nicotinamide adenine dinucleotide phosphate + 2 Nitrate in the cytosol. nitric oxide dioxygenase (EC 1.14.12.17), encoded by Psychrobacter_glaciei_S2_bc02__testmultiplegenomes.RAST.CDS.3147.
Subsystem: Nitrogen metabolism

- Water + Diphosphate → proton + 2 hydrogenphosphate in the cytosol. Inorganic Diphosphatase (EC 3.6.1.1), encoded by Psychrobacter_glaciei_S2_bc02__testmultiplegenomes.RAST.CDS.725.
Subsystem: Oxidative phosphorylation

- Nicotinamide adenine dinucleotide phosphate + Protein dithiol ⇌ proton + Nicotinamide adenine dinucleotide phosphate - reduced + Protein disulfide in the cytosol. NADPH protein-disulfide oxidoreductase, encoded by Psychrobacter_glaciei_S2_bc02__testmultiplegenomes.RAST.CDS.2369 or Psychrobacter_glaciei_S2_bc02__testmultiplegenomes.RAST.CDS.2370 or Psychrobacter_glaciei_S2_bc02__testmultiplegenomes.RAST.CDS.2371.
- Water + Peptide-L-methionine + Oxidized thioredoxin ⇌ Peptide-L-methionine (R)-S-oxide + Reduced thioredoxin in the cytosol. Peptide-methionine thioredoxin-disulfide S-oxidoreductase, encoded by Psychrobacter_glaciei_S2_bc02__testmultiplegenomes.RAST.CDS.623 or Psychrobacter_glaciei_S2_bc02__testmultiplegenomes.RAST.CDS.2986.
Subsystem: Others

- ATP + Lipoate ⇌ lipoyl-AMP(1-) + Diphosphate in the cytosol. RE1944 (EC 2.7.7.63, 6.3.1.20), encoded by Psychrobacter_glaciei_S2_bc02__testmultiplegenomes.RAST.CDS.2270.
Subsystem: Lipoate metabolism

- ATP + Water + selenomethionine → hydrogenphosphate + Diphosphate + Se-Adenosylselenomethionine in the cytosol. Selenomethionine Adenosyltransferase (EC 2.5.1.6), encoded by Psychrobacter_glaciei_S2_bc02__testmultiplegenomes.RAST.CDS.945.
- ATP + Water + Selenide → AMP + hydrogenphosphate + Selenophosphate in the cytosol. Selenophosphate Synthase (EC 2.7.9.3), encoded by Psychrobacter_glaciei_S2_bc02__testmultiplegenomes.RAST.CDS.3055.
Subsystem: Selenoamino acid metabolism

- N-[(R)-pantothenoyl]-L-cysteinate + ATP ⇌ N-((R)-4-Phosphopantothenoyl)-L-cysteine + ADP + proton in the cytosol. ATP:Pantothenate 4-Phosphotransferase (EC 2.7.1.33), encoded by Psychrobacter_glaciei_S2_bc02__testmultiplegenomes.RAST.CDS.2487.
Subsystem: CoA catabolism